Fatty acid synthesis in Lachnospiraceae nov ERR1022343
Subsystem of AGORA2 Lachnospiraceae nov ERR1022343, a genome-scale metabolic model of Lachnospiraceae nov ERR1022343, version 2.01. It holds 77 reactions and 6 genes.
Reactions are grouped by the subsystem they have in other AGORA2 strains.

1. 3-oxoacyl-[acyl-carrier-protein] synthase (n-C10:0) (3OAS100), EC 2.3.1.41
   H+ + Malonyl-[acyl-carrier protein] + Octanoyl-ACP (n-C8:0ACP) → 3-Oxodecanoyl-[acyl-carrier protein] + acyl carrier protein + CO2  (cytoplasm)
   Genes: ERR1022343.contigs.RAST.CDS.2512 and ERR1022343.contigs.RAST.CDS.2517

2. 3-oxoacyl-[acyl-carrier-protein] reductase (n-C10:0) (3OAR100), EC 1.1.1.100
   3-Oxodecanoyl-[acyl-carrier protein] + H+ + NADPH ⇌ (R)-3-Hydroxydecanoyl-[acyl-carrier protein] + NADP+  (cytoplasm)
   Genes: ERR1022343.contigs.RAST.CDS.682 or ERR1022343.contigs.RAST.CDS.486 or ERR1022343.contigs.RAST.CDS.2516 or ERR1022343.contigs.RAST.CDS.496

3. 10-methyl-undecanoyl-ACPmalonyl-[acyl-carrier-protein] C-acyltransferase (decarboxylating) (3OAS10M11), EC 2.3.1.41
   10-methyl-undecanoyl-ACP + H+ + Malonyl-[acyl-carrier protein] → 12-methyl-3-oxo-tridecanoyl-ACP + acyl carrier protein + CO2  (cytoplasm)
   Genes: ERR1022343.contigs.RAST.CDS.2512 and ERR1022343.contigs.RAST.CDS.2517

4. 12-methyl-3-oxo-tridecanoyl-ACPNADP+ oxidoreductase (3OAR12M13), EC 1.1.1.100
   12-methyl-3-oxo-tridecanoyl-ACP + H+ + NADPH ⇌ 12-methyl-3-hydroxy-tridecanoyl-ACP + NADP+  (cytoplasm)
   Genes: ERR1022343.contigs.RAST.CDS.682 or ERR1022343.contigs.RAST.CDS.496 or ERR1022343.contigs.RAST.CDS.2516 or ERR1022343.contigs.RAST.CDS.486

5. 3-oxoacyl-[acyl-carrier-protein] synthase (n-C12:0) (3OAS120), EC 2.3.1.41
   Decanoyl-ACP (n-C10:0ACP) + H+ + Malonyl-[acyl-carrier protein] → 3-Oxododecanoyl-[acyl-carrier protein] + acyl carrier protein + CO2  (cytoplasm)
   Genes: ERR1022343.contigs.RAST.CDS.2512 and ERR1022343.contigs.RAST.CDS.2517

6. 3-oxoacyl-[acyl-carrier-protein] reductase (n-C12:0) (3OAR120), EC 1.1.1.100
   3-Oxododecanoyl-[acyl-carrier protein] + H+ + NADPH ⇌ (R)-3-Hydroxydodecanoyl-[acyl-carrier protein] + NADP+  (cytoplasm)
   Genes: ERR1022343.contigs.RAST.CDS.486 or ERR1022343.contigs.RAST.CDS.2516 or ERR1022343.contigs.RAST.CDS.496 or ERR1022343.contigs.RAST.CDS.682

7. 12-methyl-tridecanoyl-ACPmalonyl-[acyl-carrier-protein] C-acyltransferase (decarboxylating) (3OAS12M13), EC 2.3.1.41
   12-methyl-tridecanoyl-ACP + H+ + Malonyl-[acyl-carrier protein] → 14-methyl-3-oxo-pentadecanoyl-ACP + acyl carrier protein + CO2  (cytoplasm)
   Genes: ERR1022343.contigs.RAST.CDS.2512 and ERR1022343.contigs.RAST.CDS.2517

8. 14-methyl-3-oxo-pentadecanoyl-ACPNADP+ oxidoreductase (3OAR14M15), EC 1.1.1.100
   14-methyl-3-oxo-pentadecanoyl-ACP + H+ + NADPH ⇌ 14-methyl-3-hydroxy-pentadecanoyl-ACP + NADP+  (cytoplasm)
   Genes: ERR1022343.contigs.RAST.CDS.682 or ERR1022343.contigs.RAST.CDS.496 or ERR1022343.contigs.RAST.CDS.2516 or ERR1022343.contigs.RAST.CDS.486

9. 3-oxoacyl-[acyl-carrier-protein] synthase (n-C14:0) (3OAS140), EC 2.3.1.41
   Dodecanoyl-ACP (n-C12:0ACP) + H+ + Malonyl-[acyl-carrier protein] → 3-Oxotetradecanoyl-[acyl-carrier protein] + acyl carrier protein + CO2  (cytoplasm)
   Genes: ERR1022343.contigs.RAST.CDS.2517 and ERR1022343.contigs.RAST.CDS.2512

10. 3-oxoacyl-[acyl-carrier-protein] reductase (n-C14:0) (3OAR140), EC 1.1.1.100
   3-Oxotetradecanoyl-[acyl-carrier protein] + H+ + NADPH ⇌ (R)-3-Hydroxytetradecanoyl-[acyl-carrier protein] + NADP+  (cytoplasm)
   Genes: ERR1022343.contigs.RAST.CDS.682 or ERR1022343.contigs.RAST.CDS.2516 or ERR1022343.contigs.RAST.CDS.496 or ERR1022343.contigs.RAST.CDS.486

11. 3-oxoacyl-[acyl-carrier-protein] synthase (n-C16:0) (3OAS160), EC 2.3.1.41
   H+ + Malonyl-[acyl-carrier protein] + Myristoyl-ACP (n-C14:0ACP) → 3-Oxohexadecanoyl-[acyl-carrier protein] + acyl carrier protein + CO2  (cytoplasm)
   Genes: ERR1022343.contigs.RAST.CDS.2512 and ERR1022343.contigs.RAST.CDS.2517

12. 3-oxoacyl-[acyl-carrier-protein] reductase (n-C16:0) (3OAR160), EC 1.1.1.100
   3-Oxohexadecanoyl-[acyl-carrier protein] + H+ + NADPH ⇌ R-3-hydroxypalmitoyl-[acyl-carrier protein] + NADP+  (cytoplasm)
   Genes: ERR1022343.contigs.RAST.CDS.2516 or ERR1022343.contigs.RAST.CDS.496 or ERR1022343.contigs.RAST.CDS.486 or ERR1022343.contigs.RAST.CDS.682

13. 3-oxoacyl-[acyl-carrier-protein] synthase (n-C18:0) (3OAS180), EC 2.3.1.41
   H+ + Malonyl-[acyl-carrier protein] + Palmitoyl-ACP (n-C16:0ACP) → 3-Oxooctadecanoyl-[acyl-carrier protein] + acyl carrier protein + CO2  (cytoplasm)
   Genes: ERR1022343.contigs.RAST.CDS.2517 and ERR1022343.contigs.RAST.CDS.2512

14. 3-oxoacyl-[acyl-carrier-protein] reductase (n-C18:0) (3OAR180), EC 1.1.1.100
   3-Oxooctadecanoyl-[acyl-carrier protein] + H+ + NADPH ⇌ (R)-3-Hydroxyoctadecanoyl-[acyl-carrier protein] + NADP+  (cytoplasm)
   Genes: ERR1022343.contigs.RAST.CDS.2516 or ERR1022343.contigs.RAST.CDS.496 or ERR1022343.contigs.RAST.CDS.486 or ERR1022343.contigs.RAST.CDS.682

15. 2-methylpropionyl-ACPmalonyl-[acyl-carrier-protein] C-acyltransferase (decarboxylating) (3OAS2M3), EC 2.3.1.41
   2-methylpropionyl-ACP,isobutyryl-ACP + H+ + Malonyl-[acyl-carrier protein] → 4-methyl-3-oxo-pentanoyl-ACP + acyl carrier protein + CO2  (cytoplasm)
   Genes: ERR1022343.contigs.RAST.CDS.2517 and ERR1022343.contigs.RAST.CDS.2512

16. 4-methyl-3-oxo-pentanoyl-ACPNADP+ oxidoreductase (3OAR4M5), EC 1.1.1.100
   4-methyl-3-oxo-pentanoyl-ACP + H+ + NADPH ⇌ 4-methyl-3-hydroxy-pentanoyl-ACP + NADP+  (cytoplasm)
   Genes: ERR1022343.contigs.RAST.CDS.2516 or ERR1022343.contigs.RAST.CDS.496 or ERR1022343.contigs.RAST.CDS.486 or ERR1022343.contigs.RAST.CDS.682

17. 3-methylbutanoyl-ACPmalonyl-[acyl-carrier-protein] C-acyltransferase (decarboxylating) (3OAS3M4), EC 2.3.1.41
   3-methylbutanoyl-ACP,isovaleryl-ACP + H+ + Malonyl-[acyl-carrier protein] → 5-methyl-3-oxo-hexanoyl-ACP + acyl carrier protein + CO2  (cytoplasm)
   Genes: ERR1022343.contigs.RAST.CDS.2512 and ERR1022343.contigs.RAST.CDS.2517

18. 5-methyl-3-oxo-hexanoyl-ACPNADP+ oxidoreductase (3OAR5M6), EC 1.1.1.100
   5-methyl-3-oxo-hexanoyl-ACP + H+ + NADPH ⇌ 5-methyl-3-hydroxy-hexanoyl-ACP + NADP+  (cytoplasm)
   Genes: ERR1022343.contigs.RAST.CDS.682 or ERR1022343.contigs.RAST.CDS.486 or ERR1022343.contigs.RAST.CDS.2516 or ERR1022343.contigs.RAST.CDS.496

19. 5-methyl-3-hydroxy-hexanoyl-ACP hydro-lyase (3HAD5M6), EC 4.2.1.59
   5-methyl-3-hydroxy-hexanoyl-ACP → 5-methyl-trans-hex-2-enoyl-ACP + H2O  (cytoplasm)

20. 5-methyl-trans-hex-2-enoyl-ACPNAD+ oxidoreductase (A-specific) (EAR5M6x), EC 1.3.1.9
   5-methyl-trans-hex-2-enoyl-ACP + H+ + NADH → 5-methyl-hexanoyl-ACP + NAD+  (cytoplasm)

21. 5-methyl-hexanoyl-ACPmalonyl-[acyl-carrier-protein] C-acyltransferase (decarboxylating) (3OAS5M6), EC 2.3.1.41
   5-methyl-hexanoyl-ACP + H+ + Malonyl-[acyl-carrier protein] → 7-methyl-3-oxo-octanoyl-ACP + acyl carrier protein + CO2  (cytoplasm)
   Genes: ERR1022343.contigs.RAST.CDS.2512 and ERR1022343.contigs.RAST.CDS.2517

22. 7-methyl-3-oxo-octanoyl-ACPNADP+ oxidoreductase (3OAR7M8), EC 1.1.1.100
   7-methyl-3-oxo-octanoyl-ACP + H+ + NADPH ⇌ 7-methyl-3-hydroxy-octanoyl-ACP + NADP+  (cytoplasm)
   Genes: ERR1022343.contigs.RAST.CDS.682 or ERR1022343.contigs.RAST.CDS.486 or ERR1022343.contigs.RAST.CDS.496 or ERR1022343.contigs.RAST.CDS.2516

23. 7-methyl-3-hydroxy-octanoyl-ACP hydro-lyase (3HAD7M8), EC 4.2.1.59
   7-methyl-3-hydroxy-octanoyl-ACP → 7-methyl-trans-oct-2-enoyl-ACP + H2O  (cytoplasm)

24. 7-methyl-trans-oct-2-enoyl-ACPNAD+ oxidoreductase (A-specific) (EAR7M8x), EC 1.3.1.9
   7-methyl-trans-oct-2-enoyl-ACP + H+ + NADH → 7-methyl-octanoyl-ACP + NAD+  (cytoplasm)

25. 7-methyl-octanoyl-ACPmalonyl-[acyl-carrier-protein] C-acyltransferase (decarboxylating) (3OAS7M8), EC 2.3.1.41
   7-methyl-octanoyl-ACP + H+ + Malonyl-[acyl-carrier protein] → 9-methyl-3-oxo-decanoyl-ACP + acyl carrier protein + CO2  (cytoplasm)
   Genes: ERR1022343.contigs.RAST.CDS.2512 and ERR1022343.contigs.RAST.CDS.2517

26. 9-methyl-3-oxo-decanoyl-ACPNADP+ oxidoreductase (3OAR9M10), EC 1.1.1.100
   9-methyl-3-oxo-decanoyl-ACP + H+ + NADPH ⇌ 9-methyl-3-hydroxy-decanoyl-ACP + NADP+  (cytoplasm)
   Genes: ERR1022343.contigs.RAST.CDS.682 or ERR1022343.contigs.RAST.CDS.2516 or ERR1022343.contigs.RAST.CDS.496 or ERR1022343.contigs.RAST.CDS.486

27. 9-methyl-3-hydroxy-decanoyl-ACP hydro-lyase (3HAD9M10), EC 4.2.1.59
   9-methyl-3-hydroxy-decanoyl-ACP → 9-methyl-trans-dec-2-enoyl-ACP + H2O  (cytoplasm)

28. 9-methyl-trans-dec-2-enoyl-ACPNAD+ oxidoreductase (A-specific) (EAR9M10x), EC 1.3.1.9
   9-methyl-trans-dec-2-enoyl-ACP + H+ + NADH → 9-methyl-decanoyl-ACP + NAD+  (cytoplasm)

29. 9-methyl-decanoyl-ACPmalonyl-[acyl-carrier-protein] C-acyltransferase (decarboxylating) (3OAS9M10), EC 2.3.1.41
   9-methyl-decanoyl-ACP + H+ + Malonyl-[acyl-carrier protein] → 11-methyl-3-oxo-dodecanoyl-ACP + acyl carrier protein + CO2  (cytoplasm)
   Genes: ERR1022343.contigs.RAST.CDS.2517 and ERR1022343.contigs.RAST.CDS.2512

30. 11-methyl-3-oxo-dodecanoyl-ACPNADP+ oxidoreductase (3OAR11M12), EC 1.1.1.100
   11-methyl-3-oxo-dodecanoyl-ACP + H+ + NADPH ⇌ 11-methyl-3-hydroxy-dodecanoyl-ACP + NADP+  (cytoplasm)
   Genes: ERR1022343.contigs.RAST.CDS.2516 or ERR1022343.contigs.RAST.CDS.496 or ERR1022343.contigs.RAST.CDS.486 or ERR1022343.contigs.RAST.CDS.682

31. 11-methyl-3-hydroxy-dodecanoyl-ACP hydro-lyase (3HAD11M12), EC 4.2.1.59
   11-methyl-3-hydroxy-dodecanoyl-ACP → 11-methyl-trans-dodec-2-enoyl-ACP + H2O  (cytoplasm)

32. 11-methyl-trans-dodec-2-enoyl-ACPNAD+ oxidoreductase (A-specific) (EAR11M12x), EC 1.3.1.9
   11-methyl-trans-dodec-2-enoyl-ACP + H+ + NADH → 11-methyl-dodecanoyl-ACP + NAD+  (cytoplasm)

33. 11-methyl-dodecanoyl-ACPmalonyl-[acyl-carrier-protein] C-acyltransferase (decarboxylating) (3OAS11M12), EC 2.3.1.41
   11-methyl-dodecanoyl-ACP + H+ + Malonyl-[acyl-carrier protein] → 13-methyl-3-oxo-tetra-decanoyl-ACP + acyl carrier protein + CO2  (cytoplasm)
   Genes: ERR1022343.contigs.RAST.CDS.2512 and ERR1022343.contigs.RAST.CDS.2517

34. 13-methyl-3-oxo-tetra-decanoyl-ACPNADP+ oxidoreductase (3OAR13M14), EC 1.1.1.100
   13-methyl-3-oxo-tetra-decanoyl-ACP + H+ + NADPH ⇌ 13-methyl-3-hydroxy-tetra-decanoyl-ACP + NADP+  (cytoplasm)
   Genes: ERR1022343.contigs.RAST.CDS.682 or ERR1022343.contigs.RAST.CDS.496 or ERR1022343.contigs.RAST.CDS.2516 or ERR1022343.contigs.RAST.CDS.486

35. 13-methyl-3-hydroxy-tetra-decanoyl-ACP hydro-lyase (3HAD13M14), EC 4.2.1.59
   13-methyl-3-hydroxy-tetra-decanoyl-ACP → 13-methyl-trans-tetra-dec-2-enoyl-ACP + H2O  (cytoplasm)

36. 13-methyl-trans-tetra-dec-2-enoyl-ACPNAD+ oxidoreductase (A-specific) (EAR13M14x), EC 1.3.1.9
   13-methyl-trans-tetra-dec-2-enoyl-ACP + H+ + NADH → 13-methyl-tetra-decanoyl-ACP + NAD+  (cytoplasm)

37. 13-methyl-tetra-decanoyl-ACPmalonyl-[acyl-carrier-protein] C-acyltransferase (decarboxylating) (3OAS13M14), EC 2.3.1.41
   13-methyl-tetra-decanoyl-ACP + H+ + Malonyl-[acyl-carrier protein] → 15-methyl-3-oxo-hexa-decanoyl-ACP + acyl carrier protein + CO2  (cytoplasm)
   Genes: ERR1022343.contigs.RAST.CDS.2517 and ERR1022343.contigs.RAST.CDS.2512

38. 15-methyl-3-oxo-hexa-decanoyl-ACPNADP+ oxidoreductase (3OAR15M16), EC 1.1.1.100
   15-methyl-3-oxo-hexa-decanoyl-ACP + H+ + NADPH ⇌ 15-methyl-3-hydroxy-hexa-decanoyl-ACP + NADP+  (cytoplasm)
   Genes: ERR1022343.contigs.RAST.CDS.682 or ERR1022343.contigs.RAST.CDS.486 or ERR1022343.contigs.RAST.CDS.2516 or ERR1022343.contigs.RAST.CDS.496

39. 15-methyl-3-hydroxy-hexa-decanoyl-ACP hydro-lyase (3HAD15M16), EC 4.2.1.59
   15-methyl-3-hydroxy-hexa-decanoyl-ACP → 15-methyl-trans-hexa-dec-2-enoyl-ACP + H2O  (cytoplasm)

40. 15-methyl-trans-hexa-dec-2-enoyl-ACPNAD+ oxidoreductase (A-specific) (EAR15M16x), EC 1.3.1.9
   15-methyl-trans-hexa-dec-2-enoyl-ACP + H+ + NADH → 15-methyl-hexa-decanoyl-ACP + NAD+  (cytoplasm)

41. 4-methyl-3-oxo-hexanoyl-ACPmalonyl-[acyl-carrier-protein] C-acyltransferase (decarboxylating) (3OAS4M3O6), EC 2.3.1.41
   2-methylbutanoyl-ACP,2-methylbutyryl-ACP + H+ + Malonyl-[acyl-carrier protein] → 4-methyl-3-oxo-hexanoyl-ACP + acyl carrier protein + CO2  (cytoplasm)
   Genes: ERR1022343.contigs.RAST.CDS.2517 and ERR1022343.contigs.RAST.CDS.2512

42. 4-methyl-3-oxo-hexanoyl-ACPNADP+ oxidoreductase (3OAR4M6), EC 1.1.1.100
   4-methyl-3-oxo-hexanoyl-ACP + H+ + NADPH ⇌ 4-methyl-3-hydroxy-hexanoyl-ACP + NADP+  (cytoplasm)
   Genes: ERR1022343.contigs.RAST.CDS.682 or ERR1022343.contigs.RAST.CDS.2516 or ERR1022343.contigs.RAST.CDS.496 or ERR1022343.contigs.RAST.CDS.486

43. 4-methyl-3-hydroxy-hexanoyl-ACP hydro-lyase (3HAD4M6), EC 4.2.1.59
   4-methyl-3-hydroxy-hexanoyl-ACP → 4-methyl-trans-hex-2-enoyl-ACP + H2O  (cytoplasm)

44. 4-methyl-trans-hex-2-enoyl-ACPNAD+ oxidoreductase (A-specific) (EAR4M6x), EC 1.3.1.9
   4-methyl-trans-hex-2-enoyl-ACP + H+ + NADH → 4-methyl-hexanoyl-ACP + NAD+  (cytoplasm)

45. 4-methyl-hexanoyl-ACPmalonyl-[acyl-carrier-protein] C-acyltransferase (decarboxylating) (3OAS4M6), EC 2.3.1.41
   4-methyl-hexanoyl-ACP + H+ + Malonyl-[acyl-carrier protein] → 6-methyl-3-oxo-octanoyl-ACP + acyl carrier protein + CO2  (cytoplasm)
   Genes: ERR1022343.contigs.RAST.CDS.2512 and ERR1022343.contigs.RAST.CDS.2517

46. 6-methyl-3-oxo-octanoyl-ACPNADP+ oxidoreductase (3OAR6M8), EC 1.1.1.100
   6-methyl-3-oxo-octanoyl-ACP + H+ + NADPH ⇌ 6-methyl-3-hydroxy-octanoyl-ACP + NADP+  (cytoplasm)
   Genes: ERR1022343.contigs.RAST.CDS.682 or ERR1022343.contigs.RAST.CDS.496 or ERR1022343.contigs.RAST.CDS.2516 or ERR1022343.contigs.RAST.CDS.486

47. 6-methyl-3-hydroxy-octanoyl-ACP hydro-lyase (3HAD6M8), EC 4.2.1.59
   6-methyl-3-hydroxy-octanoyl-ACP → 6-methyl-trans-oct-2-enoyl-ACP + H2O  (cytoplasm)

48. 6-methyl-trans-oct-2-enoyl-ACPNAD+ oxidoreductase (A-specific) (EAR6M8x), EC 1.3.1.9
   6-methyl-trans-oct-2-enoyl-ACP + H+ + NADH → 6-methyl-octanoyl-ACP + NAD+  (cytoplasm)

49. 6-methyl-octanoyl-ACPmalonyl-[acyl-carrier-protein] C-acyltransferase (decarboxylating) (3OAS6M8), EC 2.3.1.41
   6-methyl-octanoyl-ACP + H+ + Malonyl-[acyl-carrier protein] → 8-methyl-3-oxo-decanoyl-ACP + acyl carrier protein + CO2  (cytoplasm)
   Genes: ERR1022343.contigs.RAST.CDS.2512 and ERR1022343.contigs.RAST.CDS.2517

50. 8-methyl-3-oxo-decanoyl-ACPNADP+ oxidoreductase (3OAR8M10), EC 1.1.1.100
   8-methyl-3-oxo-decanoyl-ACP + H+ + NADPH ⇌ 8-methyl-3-hydroxy-decanoyl-ACP + NADP+  (cytoplasm)
   Genes: ERR1022343.contigs.RAST.CDS.682 or ERR1022343.contigs.RAST.CDS.486 or ERR1022343.contigs.RAST.CDS.496 or ERR1022343.contigs.RAST.CDS.2516

51. 8-methyl-3-hydroxy-decanoyl-ACP hydro-lyase (3HAD8M10), EC 4.2.1.59
   8-methyl-3-hydroxy-decanoyl-ACP → 8-methyl-trans-dec-2-enoyl-ACP + H2O  (cytoplasm)

52. 8-methyl-trans-dec-2-enoyl-ACPNAD+ oxidoreductase (A-specific) (EAR8M10x), EC 1.3.1.9
   8-methyl-trans-dec-2-enoyl-ACP + H+ + NADH → 8-methyl-decanoyl-ACP + NAD+  (cytoplasm)

53. 8-methyl-decanoyl-ACPmalonyl-[acyl-carrier-protein] C-acyltransferase (decarboxylating) (3OAS8M10), EC 2.3.1.41
   8-methyl-decanoyl-ACP + H+ + Malonyl-[acyl-carrier protein] → 10-methyl-3-oxo-dodecanoyl-ACP + acyl carrier protein + CO2  (cytoplasm)
   Genes: ERR1022343.contigs.RAST.CDS.2517 and ERR1022343.contigs.RAST.CDS.2512

54. 10-methyl-3-oxo-dodecanoyl-ACPNADP+ oxidoreductase (3OAR10M12), EC 1.1.1.100
   10-methyl-3-oxo-dodecanoyl-ACP + H+ + NADPH ⇌ 10-methyl-3-hydroxy-dodecanoyl-ACP + NADP+  (cytoplasm)
   Genes: ERR1022343.contigs.RAST.CDS.2516 or ERR1022343.contigs.RAST.CDS.496 or ERR1022343.contigs.RAST.CDS.486 or ERR1022343.contigs.RAST.CDS.682

55. 10-methyl-3-hydroxy-dodecanoyl-ACP hydro-lyase (3HAD10M12), EC 4.2.1.59
   10-methyl-3-hydroxy-dodecanoyl-ACP → 10-methyl-trans-dodec-2-enoyl-ACP + H2O  (cytoplasm)

56. 10-methyl-trans-dodec-2-enoyl-ACPNAD+ oxidoreductase (A-specific) (EAR10M12x), EC 1.3.1.9
   10-methyl-trans-dodec-2-enoyl-ACP + H+ + NADH → 10-methyl-dodecanoyl-ACP + NAD+  (cytoplasm)

57. 10-methyl-dodecanoyl-ACPmalonyl-[acyl-carrier-protein] C-acyltransferase (decarboxylating) (3OAS10M12), EC 2.3.1.41
   10-methyl-dodecanoyl-ACP + H+ + Malonyl-[acyl-carrier protein] → 12-methyl-3-oxo-tetra-decanoyl-ACP + acyl carrier protein + CO2  (cytoplasm)
   Genes: ERR1022343.contigs.RAST.CDS.2512 and ERR1022343.contigs.RAST.CDS.2517

58. 12-methyl-3-oxo-tetra-decanoyl-ACPNADP+ oxidoreductase (3OAR12M14), EC 1.1.1.100
   12-methyl-3-oxo-tetra-decanoyl-ACP + H+ + NADPH ⇌ 12-methyl-3-hydroxy-tetra-decanoyl-ACP + NADP+  (cytoplasm)
   Genes: ERR1022343.contigs.RAST.CDS.682 or ERR1022343.contigs.RAST.CDS.486 or ERR1022343.contigs.RAST.CDS.2516 or ERR1022343.contigs.RAST.CDS.496

59. 12-methyl-3-hydroxy-tetra-decanoyl-ACP hydro-lyase (3HAD12M14), EC 4.2.1.59
   12-methyl-3-hydroxy-tetra-decanoyl-ACP → 12-methyl-trans-tetra-dec-2-enoyl-ACP + H2O  (cytoplasm)

60. 12-methyl-trans-tetra-dec-2-enoyl-ACPNAD+ oxidoreductase (A-specific) (EAR12M14x), EC 1.3.1.9
   12-methyl-trans-tetra-dec-2-enoyl-ACP + H+ + NADH → 12-methyl-tetra-decanoyl-ACP + NAD+  (cytoplasm)

61. 12-methyl-tetra-decanoyl-ACPmalonyl-[acyl-carrier-protein] C-acyltransferase (decarboxylating) (3OAS12M14), EC 2.3.1.41
   12-methyl-tetra-decanoyl-ACP + H+ + Malonyl-[acyl-carrier protein] → 14-methyl-3-oxo-hexa-decanoyl-ACP + acyl carrier protein + CO2  (cytoplasm)
   Genes: ERR1022343.contigs.RAST.CDS.2517 and ERR1022343.contigs.RAST.CDS.2512

62. 14-methyl-3-oxo-hexa-decanoyl-ACPNADP+ oxidoreductase (3OAR14M16), EC 1.1.1.100
   14-methyl-3-oxo-hexa-decanoyl-ACP + H+ + NADPH ⇌ 14-methyl-3-hydroxy-hexa-decanoyl-ACP + NADP+  (cytoplasm)
   Genes: ERR1022343.contigs.RAST.CDS.486 or ERR1022343.contigs.RAST.CDS.2516 or ERR1022343.contigs.RAST.CDS.496 or ERR1022343.contigs.RAST.CDS.682

63. 14-methyl-3-hydroxy-hexa-decanoyl-ACP hydro-lyase (3HAD14M16), EC 4.2.1.59
   14-methyl-3-hydroxy-hexa-decanoyl-ACP → 14-methyl-trans-hexa-dec-2-enoyl-ACP + H2O  (cytoplasm)

64. 14-methyl-trans-hexa-dec-2-enoyl-ACPNAD+ oxidoreductase (A-specific) (EAR14M16x), EC 1.3.1.9
   14-methyl-trans-hexa-dec-2-enoyl-ACP + H+ + NADH → 14-methyl-hexa-decanoyl-ACP + NAD+  (cytoplasm)

65. 4-methyl-pentanoyl-ACPmalonyl-[acyl-carrier-protein] C-acyltransferase (decarboxylating) (3OAS4M5), EC 2.3.1.41
   4-methyl-pentanoyl-ACP + H+ + Malonyl-[acyl-carrier protein] → 6-methyl-3-oxo-heptanoyl-ACP + acyl carrier protein + CO2  (cytoplasm)
   Genes: ERR1022343.contigs.RAST.CDS.2517 and ERR1022343.contigs.RAST.CDS.2512

66. 6-methyl-3-oxo-heptanoyl-ACPNADP+ oxidoreductase (3OAR6M7), EC 1.1.1.100
   6-methyl-3-oxo-heptanoyl-ACP + H+ + NADPH ⇌ 6-methyl-3-hydroxy-heptanoyl-ACP + NADP+  (cytoplasm)
   Genes: ERR1022343.contigs.RAST.CDS.682 or ERR1022343.contigs.RAST.CDS.2516 or ERR1022343.contigs.RAST.CDS.496 or ERR1022343.contigs.RAST.CDS.486

67. 3-oxoacyl-[acyl-carrier-protein] synthase (n-C6:0) (3OAS60), EC 2.3.1.41
   Butyryl-ACP (n-C4:0ACP) + H+ + Malonyl-[acyl-carrier protein] → 3-Oxohexanoyl-[acyl-carrier protein] + acyl carrier protein + CO2  (cytoplasm)
   Genes: ERR1022343.contigs.RAST.CDS.2517 and ERR1022343.contigs.RAST.CDS.2512

68. 3-oxoacyl-[acyl-carrier-protein] reductase (n-C6:0) (3OAR60), EC 1.1.1.100
   3-Oxohexanoyl-[acyl-carrier protein] + H+ + NADPH ⇌ (R)-3-Hydroxyhexanoyl-[acyl-carrier protein] + NADP+  (cytoplasm)
   Genes: ERR1022343.contigs.RAST.CDS.682 or ERR1022343.contigs.RAST.CDS.486 or ERR1022343.contigs.RAST.CDS.2516 or ERR1022343.contigs.RAST.CDS.496

69. 6-methyl-heptanoyl-ACPmalonyl-[acyl-carrier-protein] C-acyltransferase (decarboxylating) (3OAS6M7), EC 2.3.1.41
   6-methyl-heptanoyl-ACP + H+ + Malonyl-[acyl-carrier protein] → 8-methyl-3-oxo-nonanoyl-ACP + acyl carrier protein + CO2  (cytoplasm)
   Genes: ERR1022343.contigs.RAST.CDS.2517 and ERR1022343.contigs.RAST.CDS.2512

70. 8-methyl-3-oxo-nonanoyl-ACPNADP+ oxidoreductase (3OAR8M9), EC 1.1.1.100
   8-methyl-3-oxo-nonanoyl-ACP + H+ + NADPH ⇌ 8-methyl-3-hydroxy-nonanoyl-ACP + NADP+  (cytoplasm)
   Genes: ERR1022343.contigs.RAST.CDS.682 or ERR1022343.contigs.RAST.CDS.486 or ERR1022343.contigs.RAST.CDS.496 or ERR1022343.contigs.RAST.CDS.2516

71. 3-oxoacyl-[acyl-carrier-protein] synthase (n-C8:0) (3OAS80), EC 2.3.1.41
   H+ + Hexanoyl-ACP (n-C6:0ACP) + Malonyl-[acyl-carrier protein] → 3-Oxooctanoyl-[acyl-carrier protein] + acyl carrier protein + CO2  (cytoplasm)
   Genes: ERR1022343.contigs.RAST.CDS.2517 and ERR1022343.contigs.RAST.CDS.2512

72. 3-oxoacyl-[acyl-carrier-protein] reductase (n-C8:0) (3OAR80), EC 1.1.1.100
   3-Oxooctanoyl-[acyl-carrier protein] + H+ + NADPH ⇌ (R)-3-Hydroxyoctanoyl-[acyl-carrier protein] + NADP+  (cytoplasm)
   Genes: ERR1022343.contigs.RAST.CDS.486 or ERR1022343.contigs.RAST.CDS.2516 or ERR1022343.contigs.RAST.CDS.496 or ERR1022343.contigs.RAST.CDS.682

73. 8-methyl-nonanoyl-ACPmalonyl-[acyl-carrier-protein] C-acyltransferase (decarboxylating) (3OAS8M9), EC 2.3.1.41
   8-methyl-nonanoyl-ACP + H+ + Malonyl-[acyl-carrier protein] → 10-methyl-3-oxo-undecanoyl-ACP + acyl carrier protein + CO2  (cytoplasm)
   Genes: ERR1022343.contigs.RAST.CDS.2517 and ERR1022343.contigs.RAST.CDS.2512

74. 10-methyl-3-oxo-undecanoyl-ACPNADP+ oxidoreductase (3OAR10M11), EC 1.1.1.100
   10-methyl-3-oxo-undecanoyl-ACP + H+ + NADPH ⇌ 10-methyl-3-hydroxy-undecanoyl-ACP + NADP+  (cytoplasm)
   Genes: ERR1022343.contigs.RAST.CDS.682 or ERR1022343.contigs.RAST.CDS.2516 or ERR1022343.contigs.RAST.CDS.496 or ERR1022343.contigs.RAST.CDS.486

75. beta-ketoacyl-ACP synthase (KAS14), EC 2.3.1.41
   Acetyl-ACP + H+ + Malonyl-[acyl-carrier protein] → acyl carrier protein + Acetoacetyl-ACP + CO2  (cytoplasm)
   Genes: ERR1022343.contigs.RAST.CDS.2517 and ERR1022343.contigs.RAST.CDS.2512

76. 3-oxoacyl-[acyl-carrier-protein] reductase (n-C4:0) (3OAR40), EC 1.1.1.100
   Acetoacetyl-ACP + H+ + NADPH ⇌ (3R)-3-Hydroxyacyl-[acyl-carrier protein] + NADP+  (cytoplasm)
   Genes: ERR1022343.contigs.RAST.CDS.486 or ERR1022343.contigs.RAST.CDS.496 or ERR1022343.contigs.RAST.CDS.2516 or ERR1022343.contigs.RAST.CDS.682

77. Fatty acid biosynthesis (n-C18:0) (C180SN)
   Acetoacetyl-ACP + 23 H+ + 7 Malonyl-[acyl-carrier protein] + 16 NADPH → 7 acyl carrier protein + 7 CO2 + 8 H2O + 16 NADP+ + Octadecanoyl-ACP (n-C18:0ACP)  (cytoplasm)

Genes: ERR1022343.contigs.RAST.CDS.682, ERR1022343.contigs.RAST.CDS.486, ERR1022343.contigs.RAST.CDS.2516, ERR1022343.contigs.RAST.CDS.496, ERR1022343.contigs.RAST.CDS.2512, ERR1022343.contigs.RAST.CDS.2517